Organism: Lysobacter daejeonensis GH1-9. Proteins placed by automatic annotation (unreviewed entries).

Other members. Genes: efp (N800_02055, A0A0A0EWK6)

Pathway: polypeptide chain elongation (protein biosynthesis) in Lysobacter daejeonensis GH1-9.
